Pyruvate fermentation to lactate in Bombyx mori

Class: Fermentation. Proteins placed by automatic annotation (unreviewed entries).

Sub-pathway: (S)-lactate from pyruvate
Step 1 of 1: L-lactate dehydrogenase (EC 1.1.1.27). Genes: LDH (A7LBQ0)
  (S)-lactate + NAD(+) = pyruvate + NADH + H(+) [RHEA:23444]

Not placed at a step:
Other members. Genes: 100124423 (A0A8R1TBT5)
